Pathway: Vitamin B6 metabolism - Pyrus x bretschneideri (Chinese white pear)
KEGG pathway pxb00750
Organism: Pyrus x bretschneideri (Chinese white pear) (Eukaryotes > Plants > Eudicots > Rose family)
The steps and any description are KEGG's general ones. This genome's genes are matched to them by orthology.
Class: Metabolism > Metabolism of cofactors and vitamins

## Reactions
- 2-Oxo-3-hydroxy-4-phosphobutanoate <=> O-Phospho-4-hydroxy-L-threonine. O-Phospho-4-hydroxy-L-threonine + 2-Oxoglutarate <=> 2-Oxo-3-hydroxy-4-phosphobutanoate + L-Glutamate (R05085, EC 2.6.1.52). Catalysed by phosphoserine aminotransferase: 103936541, 103942261, 103929609.
- Pyridoxine phosphate => Pyridoxal phosphate. Pyridoxine phosphate + Oxygen <=> Hydrogen peroxide + Pyridoxal phosphate (R00278, EC 1.4.3.5). Catalysed by pyridoxamine 5'-phosphate oxidase: 103964233; pyridoxal 5'-phosphate synthase / NAD(P)H-hydrate epimerase: 103962639.
- D-Ribose 5-phosphate + D-Glyceraldehyde 3-phosphate + L-Glutamine => Pyridoxal phosphate. D-Ribose 5-phosphate + D-Glyceraldehyde 3-phosphate + L-Glutamine <=> Pyridoxal phosphate + L-Glutamate + 3 H2O + Orthophosphate (R10089, EC 4.3.3.6). Catalysed by pyridoxal 5'-phosphate synthase pdxS subunit: 103944875, 103938933, 103937773, 103966330; pyridoxal 5'-phosphate synthase pdxT subunit: 103927836, 103930634.
- O-Phospho-4-hydroxy-L-threonine => 4-Hydroxy-L-threonine. O-Phospho-4-hydroxy-L-threonine + H2O <=> 4-Hydroxy-L-threonine + Orthophosphate (R05086, EC 4.2.3.1). Catalysed by threonine synthase: 103951904, 103946525, 103932562, 103932779, 103961540.
- Pyridoxine <=> Pyridoxal. Pyridoxine + NADP+ <=> Pyridoxal + NADPH + H+ (R01708, EC 1.1.1.65). Catalysed by pyridoxine 4-dehydrogenase: 103951606.
- Pyridoxal => Pyridoxal phosphate. ATP + Pyridoxal <=> ADP + Pyridoxal phosphate (R00174, EC 2.7.1.35). Catalysed by pyridoxine kinase: 103931649.
- Pyridoxal phosphate => Pyridoxal. Pyridoxal phosphate + H2O <=> Pyridoxal + Orthophosphate (R00173, EC 3.1.3.74). Catalysed by pyridoxal phosphate phosphatase PHOSPHO2: 103951970, 103943966, 103960473, 103966752, 103957156.
- Pyridoxine <=> Pyridoxal. Pyridoxine + Oxygen <=> Pyridoxal + Hydrogen peroxide (R01711, EC 1.4.3.5). Catalysed by pyridoxamine 5'-phosphate oxidase: 103964233; pyridoxal 5'-phosphate synthase / NAD(P)H-hydrate epimerase: 103962639.
- Pyridoxine => Pyridoxine phosphate. ATP + Pyridoxine <=> ADP + Pyridoxine phosphate (R01909, EC 2.7.1.35). Catalysed by pyridoxine kinase: 103931649.
- Pyridoxine phosphate => Pyridoxine. Pyridoxine + Orthophosphate <=> Pyridoxine phosphate + H2O (R01911, EC 3.1.3.74). Catalysed by pyridoxal phosphate phosphatase PHOSPHO2: 103951970, 103943966, 103960473, 103966752, 103957156.
- Pyridoxamine phosphate => Pyridoxal phosphate. Pyridoxamine phosphate + H2O + Oxygen <=> Pyridoxal phosphate + Ammonia + Hydrogen peroxide (R00277, EC 1.4.3.5). Catalysed by pyridoxamine 5'-phosphate oxidase: 103964233; pyridoxal 5'-phosphate synthase / NAD(P)H-hydrate epimerase: 103962639.
- Pyridoxamine <=> Pyridoxal. Pyridoxamine + H2O + Oxygen <=> Pyridoxal + Ammonia + Hydrogen peroxide (R01710, EC 1.4.3.5). Catalysed by pyridoxamine 5'-phosphate oxidase: 103964233; pyridoxal 5'-phosphate synthase / NAD(P)H-hydrate epimerase: 103962639.
- Pyridoxamine => Pyridoxamine phosphate. ATP + Pyridoxamine <=> ADP + Pyridoxamine phosphate (R02493, EC 2.7.1.35). Catalysed by pyridoxine kinase: 103931649.
- Pyridoxamine phosphate => Pyridoxamine. Pyridoxamine + Orthophosphate <=> Pyridoxamine phosphate + H2O (R02494, EC 3.1.3.74). Catalysed by pyridoxal phosphate phosphatase PHOSPHO2: 103951970, 103943966, 103960473, 103966752, 103957156.

## Modules complete in this genome
- Pyridoxal phosphate biosynthesis, R5P + glyceraldehyde-3P + glutamine => pyridoxal-P (M00916)
